NAD(+) biosynthesis in Streptomyces cahuitamycinicus

Class: Cofactor biosynthesis. Proteins placed by automatic annotation (unreviewed entries).

Sub-pathway: iminoaspartate from L-aspartate (oxidase route)
Step 1 of 1: L-aspartate oxidase (EC 1.4.3.16). Genes: C1J00_18155 (A0A2N8TP59)
  L-aspartate + O2 = iminosuccinate + H2O2 [RHEA:25876]

Sub-pathway: nicotinate D-ribonucleotide from nicotinate
Step 1 of 1: nicotinate phosphoribosyltransferase (EC 6.3.4.21). Genes: C1J00_16405 (A0A2N8TQ86)
  5-phospho-alpha-D-ribose 1-diphosphate + nicotinate + ATP + H2O = nicotinate beta-D-ribonucleotide + ADP + phosphate + diphosphate [RHEA:36163]

Sub-pathway: quinolinate from L-kynurenine
Step 2 of 3: kynureninase (EC 3.7.1.3). Genes: kynU (C1J00_34625, A0A2N8TFH8)
  L-kynurenine + H2O = anthranilate + L-alanine + H(+) [RHEA:16813]
  3-hydroxy-L-kynurenine + H2O = 3-hydroxyanthranilate + L-alanine + H(+) [RHEA:25143]

Sub-pathway: quinolinate from iminoaspartate
Step 1 of 1: quinolinate synthase (EC 2.5.1.72). Genes: nadA (C1J00_32490, A0A2N8TGN9)
  iminosuccinate + dihydroxyacetone phosphate = quinolinate + phosphate + 2 H2O + H(+) [RHEA:25888]

Sub-pathway: nicotinate D-ribonucleotide from quinolinate
Step 1 of 1: nicotinate-nucleotide diphosphorylase (carboxylating) (EC 2.4.2.19). Genes: C1J00_42285 (A0A2N8TBL8)
  nicotinate beta-D-ribonucleotide + CO2 + diphosphate = quinolinate + 5-phospho-alpha-D-ribose 1-diphosphate + 2 H(+) [RHEA:12733]

Sub-pathway: deamido-NAD(+) from nicotinate D-ribonucleotide
Step 1 of 1: nicotinate-nucleotide adenylyltransferase (EC 2.7.7.18). Genes: nadD (C1J00_10090, A0A2N8TTF4)
  nicotinate beta-D-ribonucleotide + ATP + H(+) = deamido-NAD(+) + diphosphate [RHEA:22860]

Sub-pathway: NAD(+) from deamido-NAD(+) (L-Gln route)
Step 1 of 1: NAD(+) synthase (glutamine-hydrolyzing) (EC 6.3.5.1). Genes: nadE (C1J00_12260, A0A2N8TSE9)
  deamido-NAD(+) + L-glutamine + ATP + H2O = L-glutamate + AMP + diphosphate + NAD(+) + H(+) [RHEA:24384]
